CDP-diacylglycerol biosynthesis in Kocuria palustris PEL

Class: Phospholipid metabolism. Proteins placed by automatic annotation (unreviewed entries).

Sub-pathway: CDP-diacylglycerol from sn-glycerol 3-phosphate
Step 3 of 3: phosphatidate cytidylyltransferase (EC 2.7.7.41). Genes: C884_02394 (M2WE35), C884_02558 (M2XVA4)
  a 1,2-diacyl-sn-glycero-3-phosphate + CTP + H(+) = a CDP-1,2-diacyl-sn-glycerol + diphosphate [RHEA:16229]
